Gut microbiome atlas model msp_0393: Fructose and mannose metabolism
Organism: unclassified Ruminococcaceae (metagenomic species pangenome msp_0393)
15 reactions.
The model file names no subsystems; reactions are grouped by the subsystem or pathway that their identifiers have in BiGG, VMH, KEGG or MetaCyc, so a group may be only a fragment of its pathway.

reaction | equation | compartment | EC | gene rule | PMID
rxn00634: D-Glucitol:NAD+ 2-oxidoreductase | NAD + Sorbitol <-> NADH + H+ + D-Fructose | cytosol | 1.1.1.14, 1.1.1.15 | - | -
rxn06348: Protein-N(pai)-phosphohistidine:sugar N(pai)-phosphotransferase | H+ + D-Fructose + Protein N-pros-phosphohistidine -> D-fructose-1-phosphate + Protein histidine | cytosol | 2.7.1.69 | - | -
rxn01492: ATP:D-fructose-1-phosphate 6-phosphotransferase | ATP + D-fructose-1-phosphate -> ADP + D-fructose-1,6-bisphosphate | cytosol | 2.7.1.56 | - | -
rxn01870: D-Fructose 1-phosphate D-glyceraldehyde-3-phosphate-lyase | D-fructose-1-phosphate -> Glycerone-phosphate + D-Glyceraldehyde | cytosol | 4.1.2.13 | - | -
rxn01620: L-Fuculose-1-phosphate lactaldehyde-lyase | L-Fuculose1-phosphate <-> Glycerone-phosphate + L-Lactaldehyde | cytosol | 4.1.2.17 | - | -
rxn00780: ATP:D-glyceraldehyde 3-phosphotransferase | ATP + D-Glyceraldehyde -> ADP + Glyceraldehyde3-phosphate | cytosol | 2.7.1.28 | - | -
rxn02161: ATP:L-rhamnulose 1-phosphotransferase | ATP + L-Rhamnulose <-> ADP + L-Rhamnulose 1-phosphate | cytosol | 2.7.1.5 | - | -
rxn02263: L-Fucose ketol-isomerase | L-Fucose <-> L-Fuculose | cytosol | 5.3.1.25 | - | -
rxn02319: ATP:L-fuculose 1-phosphotransferase | ATP + L-Fuculose -> ADP + L-Fuculose1-phosphate | cytosol | 2.7.1.51 | - | -
rxn03962: GDP-L-fucose:NADP+ 4-oxidoreductase (3,5-epimerizing) | NADPH + H+ + GDP-4-dehydro-D-rhamnose -> NADP + GDP-L-fucose | cytosol | 1.1.1.271 | - | -
rxn06201: Protein-N(pai)-phosphohistidine:sugar N(pai)-phosphotransferase | H+ + D-Mannose + Protein N-pros-phosphohistidine -> D-mannose-6-phosphate + Protein histidine | cytosol | 2.7.1.69 | - | -
rxn01329: D-Mannose 6-phosphate 1,6-phosphomutase | D-mannose-6-phosphate <-> D-Mannose1-phosphate | cytosol | 5.4.2.8 | - | -
rxn00641: GTP:alpha-D-mannose-1-phosphate guanylyltransferase | GTP + D-Mannose1-phosphate <-> PPi + GDP-mannose | cytosol | 2.7.7.13 | - | -
rxn06224: Protein-N(pai)-phosphohistidine:sugar N(pai)-phosphotransferase | H+ + D-Mannitol + Protein N-pros-phosphohistidine -> D-mannitol-1-phosphate + Protein histidine | cytosol | 2.7.1.69 | - | -
rxn06578: Protein-N(pai)-phosphohistidine:sugar N(pai)-phosphotransferase | H+ + L-Sorbose + Protein N-pros-phosphohistidine -> L-Sorbose 1P + Protein histidine | cytosol | 2.7.1.69 | - | -